Galactose metabolism in Pangasianodon hypophthalmus

Class: Carbohydrate metabolism. Proteins placed by automatic annotation (unreviewed entries).

Member: aldose 1-epimerase (EC 5.1.3.3). Genes: PHYPO_G00179450 (A0A5N5PS70)
  alpha-D-glucose = beta-D-glucose [RHEA:10264]
  alpha-D-galactose = beta-D-galactose [RHEA:28675]
Member: UDP-glucose--hexose-1-phosphate uridylyltransferase (EC 2.7.7.12). Genes: PHYPO_G00082190 (A0A5N5LM69)
  alpha-D-galactose 1-phosphate + UDP-alpha-D-glucose = alpha-D-glucose 1-phosphate + UDP-alpha-D-galactose [RHEA:13989]
Member: UDP-glucose 4-epimerase (EC 5.1.3.2); UDP-N-acetylglucosamine 4-epimerase (EC 5.1.3.7). Genes: PHYPO_G00012280 (A0A5N5N419)
  UDP-alpha-D-glucose = UDP-alpha-D-galactose [RHEA:22168]
  UDP-N-acetyl-alpha-D-glucosamine = UDP-N-acetyl-alpha-D-galactosamine [RHEA:20517]
